Organism: Leuconostoc carnosum JB16. Proteins placed by automatic annotation (unreviewed entries).

Member: glycine hydroxymethyltransferase (EC 2.1.2.1). Genes: glyA (C270_04455, K0DE39)
  (6R)-5,10-methylene-5,6,7,8-tetrahydrofolate + glycine + H2O = (6S)-5,6,7,8-tetrahydrofolate + L-serine [RHEA:15481]
Member: methylenetetrahydrofolate reductase (NADH) (EC 1.5.1.54); methylenetetrahydrofolate reductase [NAD(P)H] (EC 1.5.1.20). Genes: C270_05245 (K0DAT0)
  (6S)-5-methyl-5,6,7,8-tetrahydrofolate + NAD(+) = (6R)-5,10-methylene-5,6,7,8-tetrahydrofolate + NADH + H(+) [RHEA:19821]
Member: formate--tetrahydrofolate ligase (EC 6.3.4.3). Genes: fhs (C270_04955, K0DE83)
  (6S)-5,6,7,8-tetrahydrofolate + formate + ATP = (6R)-10-formyltetrahydrofolate + ADP + phosphate [RHEA:20221]
Member: methylenetetrahydrofolate dehydrogenase (NADP(+)) (EC 1.5.1.5); methenyltetrahydrofolate cyclohydrolase (EC 3.5.4.9). Genes: folD (C270_02035, K0DCU0)
  (6R)-5,10-methylene-5,6,7,8-tetrahydrofolate + NADP(+) = (6R)-5,10-methenyltetrahydrofolate + NADPH [RHEA:22812]
  (6R)-5,10-methenyltetrahydrofolate + H2O = (6R)-10-formyltetrahydrofolate + H(+) [RHEA:23700]

Pathway: tetrahydrofolate interconversion (one-carbon metabolism) in Leuconostoc carnosum JB16.
